Organism: Vicia faba var. faba

Inferred computationally, by protein orthology, from the curated rice pathway; names of forms and residue numbers follow that pathway's proteins.

Steps, following the curated links (steps without a link are placed after those that make their inputs):

Step 1: aspartate kinase
Equation: L-Asp + ATP => L-aspartyl-4-phosphate + ADP
Location: cytosol
Catalysed by: aspartate kinase, aspartate kinase activity (EC 2.7.2.4)
Where:
  L-Asp = L-aspartate(1-)
  L-aspartyl-4-phosphate = 4-phospho-L-aspartic acid
  aspartate kinase = any of Homologues of aspartokinase (LOC_OS03G63330.1), Homologues of bifunctional aspartokinase/homoserine dehydrogenase (LOC_OS08G25390.1)
  Homologues of aspartokinase (LOC_OS03G63330.1) = any of Vfaba.Hedin2.R1.5g082360, Vfaba.Hedin2.R1.1g117800
  Homologues of bifunctional aspartokinase/homoserine dehydrogenase (LOC_OS08G25390.1) = any of Vfaba.Hedin2.R1.2g108560, Vfaba.Hedin2.R1.6g129040, Vfaba.Hedin2.R1.6g129080
Next: step 2
Leads on, in another pathway, to: aspartate-semialdehyde dehydrogenase plastidic

Step 2: aspartate-semialdehyde dehydrogenase
Equation: L-aspartyl-4-phosphate + NADPH + H+ => L-aspartate-semialdehyde + NADP+ + Pi
Location: cytosol
Catalysed by: aspartate-semialdehyde dehydrogenase, aspartate-semialdehyde dehydrogenase (NADP+) activity (EC 1.2.1.11)
Where:
  L-aspartate-semialdehyde = L-aspartic 4-semialdehyde
  aspartate-semialdehyde dehydrogenase = any of Homologues of semialdehyde dehydrogenase (LOC_OS03G42110.1), Vfaba.Hedin2.R1.6g195280
  Homologues of semialdehyde dehydrogenase (LOC_OS03G42110.1) = any of Vfaba.Hedin2.R1.3g180280, Vfaba.Hedin2.R1.3g212400
Next: step 3
Leads on, in another pathway, to: homoserine dehydrogenase

Step 3: dihydrodipicolinate synthase
Equation: L-aspartate-semialdehyde + PYR => L-2,3-dihydrodipicolinate + 2 H2O
Location: cytosol
Catalysed by: Homologues of dihydrodipicolinate synthase (LOC_OS04G48540.1), 4-hydroxy-tetrahydrodipicolinate synthase activity (EC 4.3.3.7)
Where:
  PYR = pyruvate
  L-2,3-dihydrodipicolinate = (S)-2,3-dihydrodipicolinic acid
  Homologues of dihydrodipicolinate synthase (LOC_OS04G48540.1) = any of Vfaba.Hedin2.R1.4g036040, Vfaba.Hedin2.R1.5g062040, Vfaba.Hedin2.R1.4g035920, Vfaba.Hedin2.R1.4g036000
Next: step 4
Leads on, in another pathway, to: dihydrodipicolinate reductase plastidic

Step 4: dihydrodipicolinate reductase
Equation: L-2,3-dihydrodipicolinate + NAD(P)H + H+ => tetrahydrodipicolinate + NAD(P)+
Location: cytosol
Catalysed by: dihydrodipicolinate reductase, 4-hydroxy-tetrahydrodipicolinate reductase activity (EC 1.17.1.8)
Where:
  NAD(P)H = any of NADH, NADPH
  tetrahydrodipicolinate = (S)-2,3,4,5-tetrahydrodipicolinate(2-)
  NAD(P)+ = any of NAD+, NADP+
  dihydrodipicolinate reductase = any of Vfaba.Hedin2.R1.3g137760, Homologues of semialdehyde dehydrogenase (LOC_OS03G42110.1), Vfaba.Hedin2.R1.Ung112120, Vfaba.Hedin2.R1.4g232720, Homologues of glyceraldehyde-3-phosphate dehydrogenase (LOC_OS04G40950.1), Vfaba.Hedin2.R1.1g303080, Homologues of glyceraldehyde-3-phosphate dehydrogenase (LOC_OS08G03290.1)
  Homologues of glyceraldehyde-3-phosphate dehydrogenase (LOC_OS04G40950.1) = any of Vfaba.Hedin2.R1.1g361480, Vfaba.Hedin2.R1.4g150200, Vfaba.Hedin2.R1.1g121000, Vfaba.Hedin2.R1.1g361400, Vfaba.Hedin2.R1.2g112920
  Homologues of glyceraldehyde-3-phosphate dehydrogenase (LOC_OS08G03290.1) = any of Vfaba.Hedin2.R1.1g361480, Vfaba.Hedin2.R1.4g150200, Vfaba.Hedin2.R1.1g121000, Vfaba.Hedin2.R1.1g361400, Vfaba.Hedin2.R1.2g112920
Leads on, in another pathway, to: diaminopimelate aminotransferase plastidic

Step 5: diaminopimelate decarboxylase
Equation: meso-diaminopimelate => CO2 + L-Lys
Location: cytosol
Catalysed by: Homologues of pyridoxal-dependent decarboxylase protein (LOC_OS02G24354.1), diaminopimelate decarboxylase activity (EC 4.1.1.20)
Where:
  meso-diaminopimelate = meso-2,6-diaminopimelic acid
  L-Lys = L-lysinium(1+)
  Homologues of pyridoxal-dependent decarboxylase protein (LOC_OS02G24354.1) = any of Vfaba.Hedin2.R1.1g480040, Vfaba.Hedin2.R1.1g353200, Vfaba.Hedin2.R1.1g480080

Members (24): Vfaba.Hedin2.R1.1g117800, Vfaba.Hedin2.R1.1g121000, Vfaba.Hedin2.R1.1g303080, Vfaba.Hedin2.R1.1g353200, Vfaba.Hedin2.R1.1g361400, Vfaba.Hedin2.R1.1g361480, Vfaba.Hedin2.R1.1g480040, Vfaba.Hedin2.R1.1g480080, Vfaba.Hedin2.R1.2g108560, Vfaba.Hedin2.R1.2g112920, Vfaba.Hedin2.R1.3g137760, Vfaba.Hedin2.R1.3g180280, Vfaba.Hedin2.R1.3g212400, Vfaba.Hedin2.R1.4g035920, Vfaba.Hedin2.R1.4g036000, Vfaba.Hedin2.R1.4g036040, Vfaba.Hedin2.R1.4g150200, Vfaba.Hedin2.R1.4g232720, Vfaba.Hedin2.R1.5g062040, Vfaba.Hedin2.R1.5g082360, Vfaba.Hedin2.R1.6g129040, Vfaba.Hedin2.R1.6g129080, Vfaba.Hedin2.R1.6g195280, Vfaba.Hedin2.R1.Ung112120

These steps make up the pathway: Lysine biosynthesis II
Plant Reactome R-VFA-1119283; GO: obsolete L-lysine biosynthetic process via diaminopimelate and L-2-acetamido-6-oxoheptanedioate (GO:0033360)

Part of: Amino acid biosynthesis